Organism: Rattus norvegicus (translated from human by orthology)

Regulation collected from pathway and interaction resources:
1. Stk11 (Serine/threonine-protein kinase STK11) activates [this gene product] [HINT, HPRD, HPRD-phos, IntAct, Lit-BM-17, PhosphoPoint, PhosphoSite, SIGNOR, SPIKE, Wang, dbPTM, iPTMnet; PMID 12805220, 14676191, 19513107, 19892943, 20562859, 21860411, 25852190, 26479318, 32707033, 33961781, 34591612, 35271311, 15733851, 25241761, 15561763]
2. Tal1 induces transcription of [this gene product] [HTRI, HTRIdb, DoRothEA confidence D; PMID 20028976]

Target: Strada
Identifier: A0A8I6GKR2